Tyrosine metabolism - Candidatus Methylopumilus turicensis
KEGG pathway mbac00350
Organism: Candidatus Methylopumilus turicensis (Prokaryotes > Bacteria > Betaproteobacteria > Methylopumilus)
Derived from the reference map by orthology, which does not show that the pathway is active here.
Class: Metabolism > Amino acid metabolism

[Reactions]
L-Tyrosine <=> 3-(4-Hydroxyphenyl)pyruvate. L-Tyrosine + 2-Oxoglutarate <=> 3-(4-Hydroxyphenyl)pyruvate + L-Glutamate (R00734, EC 2.6.1.1, 2.6.1.9). Catalysed by aspartate aminotransferase: aspC (BN1209_0925); histidinol-phosphate aminotransferase: hisC (BN1209_0201), hisC (BN1209_0753).
